Organism: Populus alba x Populus glandulosa

Ligands in cell-cell communication lists:
1. Pag.A08G001490.1.v3.1: listed by PlantPhoneDB; from orthologs
2. Pag.B08G001396.1.v3.1: listed by PlantPhoneDB; from orthologs
3. Pag.B12G000616.1.v3.1: listed by PlantPhoneDB; from orthologs

Receptor: Pag.B10G000487.1.v3.1